Solute transport > primary active transport > ABC superfamily > ABC2 family > subfamily ABCG transporter
Punica granatum, MapMan bin assignment (PLAZA 5.0)

Identifier: 24.1.3.2.2
Parent bin: Solute transport > primary active transport > ABC superfamily > ABC2 family

Genes assigned to this bin (50):
PGR004G0064 PGR004G0068 PGR004G0255 PGR004G0284 PGR004G2565 PGR004G2622 PGR031G0174 PGR031G0181 PGR031G1850 PGR042G0156 PGR042G3441 PGR042G3949 PGR044G1378 PGR044G1385 PGR044G2485 PGR083G0246 PGR083G1919 PGR083G2061 PGR083G2863 PGR102G0916 PGR102G0994 PGR102G1175 PGR102G1207 PGR102G1429 PGR102G2223
PGR102G2781 PGR102G2867 PGR119G0083 PGR119G0185 PGR119G0243 PGR119G0916 PGR119G1002 PGR119G1012 PGR119G1450 PGR119G2189 PGR142G0194 PGR142G0213 PGR142G0369 PGR142G0640 PGR142G1139 PGR142G1460 PGR142G1652 PGR142G2489 PGR142G2843 PGR142G3037 PGR142G3305 PGR142G3890 PGR142G3970 PGR142G3992 PGR142G4025
